EMBL GEMs Micromonospora cremea DSM 45599: Purine and Pyrimidine Biosynthesis
Organism: Micromonospora cremea DSM 45599
20 reactions and 26 genes.
The model file names no subsystems; reactions are grouped by the subsystem or pathway that their identifiers have in BiGG, VMH, KEGG or MetaCyc, so a group may be only a fragment of its pathway.

reaction | equation | compartment | EC | gene rule | PMID
Adenylosuccinate synthase | L-Aspartate + GTP + IMP -> N6-(1,2-Dicarboxyethyl)-AMP + GDP + 2 H+ + Phosphate | cytosol | 6.3.4.4 | WP_074315801.1 | -
Adenylsuccinate lyase | N6-(1,2-Dicarboxyethyl)-AMP <-> AMP + Fumarate | cytosol | 4.3.2.2 | WP_074319064.1 | -
Adenylosuccinate lyase | (S)-2-[5-Amino-1-(5-phospho-D-ribosyl)imidazole-4-carboxamido]succinate <-> 5-Amino-1-(5-Phospho-D-ribosyl)imidazole-4-carboxamide + Fumarate | cytosol | 4.3.2.2 | WP_074319064.1 | -
Phosphoribosylaminoimidazolecarboxamide formyltransferase | 10-Formyltetrahydrofolate + 5-Amino-1-(5-Phospho-D-ribosyl)imidazole-4-carboxamide <-> 5-Formamido-1-(5-phospho-D-ribosyl)imidazole-4-carboxamide + 5,6,7,8-Tetrahydrofolate | cytosol | 2.1.2.3 | WP_074314406.1 | -
IMP cyclohydrolase | H2O + IMP <-> 5-Formamido-1-(5-phospho-D-ribosyl)imidazole-4-carboxamide | cytosol | 3.5.4.10 | WP_074314406.1 | -
Phosphoribosylglycinamide formyltransferase | 10-Formyltetrahydrofolate + N1-(5-Phospho-D-ribosyl)glycinamide <-> N2-Formyl-N1-(5-phospho-D-ribosyl)glycinamide + H+ + 5,6,7,8-Tetrahydrofolate | cytosol | 2.1.2.2 | WP_074314408.1 | -
Phosphoribosylformylglycinamidine synthase | ATP + N2-Formyl-N1-(5-phospho-D-ribosyl)glycinamide + L-Glutamine + H2O -> ADP + 2-(Formamido)-N1-(5-phospho-D-ribosyl)acetamidine + L-Glutamate + H+ + Phosphate | cytosol | 6.3.5.3 | WP_074315830.1 and WP_074315832.1 | -
Phosphoribosylaminoimidazole synthase | ATP + 2-(Formamido)-N1-(5-phospho-D-ribosyl)acetamidine -> ADP + 5-amino-1-(5-phospho-D-ribosyl)imidazole + 2 H+ + Phosphate | cytosol | 6.3.3.1 | WP_074315839.1 | -
Fumarate dependent DHORD | (S)-Dihydroorotate + Fumarate -> Orotate + Succinate | cytosol | 1.3.98.1 | - | -
Orotate phosphoribosyltransferase | Orotidine 5'-phosphate + Diphosphate <-> Orotate + 5-Phospho-alpha-D-ribose 1-diphosphate | cytosol | 2.4.2.10 | WP_074315779.1 or WP_074318828.1 or WP_084757381.1 | -
Glutamine phosphoribosyldiphosphate amidotransferase | L-Glutamine + H2O + 5-Phospho-alpha-D-ribose 1-diphosphate -> L-Glutamate + Diphosphate + 5-Phospho-beta-D-ribosylamine | cytosol | 2.4.2.14 | WP_074312993.1 or WP_074315837.1 | -
Phosphoribosylglycinamide synthase | ATP + Glycine + 5-Phospho-beta-D-ribosylamine <-> ADP + N1-(5-Phospho-D-ribosyl)glycinamide + H+ + Phosphate | cytosol | 6.3.4.13 | WP_074315804.1 | -
Aspartate carbamoyltransferase | L-Aspartate + Carbamoyl phosphate -> N-Carbamoyl-L-aspartate + H+ + Phosphate | cytosol | 2.1.3.2 | WP_074318570.1 | -
Dihydroorotase | (S)-Dihydroorotate + H2O <-> N-Carbamoyl-L-aspartate + H+ | cytosol | 3.5.2.3 | WP_074308524.1 or WP_074318571.1 | -
CTP synthase (glutamine) | ATP + L-Glutamine + H2O + UTP -> ADP + CTP + L-Glutamate + 2 H+ + Phosphate | cytosol | 6.3.4.2 | WP_074318649.1 | -
IMP dehydrogenase | H2O + IMP + Nicotinamide adenine dinucleotide -> H+ + Nicotinamide adenine dinucleotide - reduced + Xanthosine 5'-phosphate | cytosol | 1.1.1.205 | WP_074312561.1 or WP_074313909.1 or (WP_074314462.1 and WP_074314464.1 and WP_074316758.1) | -
GMP synthase | ATP + Ammonium + Xanthosine 5'-phosphate -> AMP + GMP + 2 H+ + Diphosphate | cytosol | 6.3.5.2 | WP_074313263.1 | -
GMP synthase | ATP + L-Glutamine + H2O + Xanthosine 5'-phosphate -> AMP + L-Glutamate + GMP + 2 H+ + Diphosphate | cytosol | 6.3.5.2 | WP_074313263.1 or WP_074314454.1 | -
Orotidine-5'-phosphate decarboxylase | H+ + Orotidine 5'-phosphate -> CO2 + UMP | cytosol | 4.1.1.23 | WP_074318575.1 | -
Phosphoribosylaminoimidazolesuccinocarboxamide synthase | 5-amino-1-(5-phospho-D-ribosyl)imidazole-4-carboxylate + L-Aspartate + ATP -> (S)-2-[5-Amino-1-(5-phospho-D-ribosyl)imidazole-4-carboxamido]succinate + ADP + H+ + Phosphate | cytosol | 6.3.2.6 | WP_074314243.1 | -

Genes: WP_074319064.1, WP_074315801.1, WP_074314406.1, WP_074318570.1, WP_074318649.1, WP_074308524.1, WP_074318571.1, WP_074314408.1, WP_074312993.1, WP_074315837.1, WP_074313263.1, WP_074314454.1, WP_074312561.1, WP_074313909.1, WP_074314462.1, WP_074314464.1, WP_074316758.1, WP_074318575.1, WP_074315779.1, WP_074318828.1, WP_084757381.1, WP_074315804.1, WP_074315839.1, WP_074314243.1, WP_074315830.1, WP_074315832.1